Abscisic acid biosynthesis

Organism: Marchantia polymorpha
Source: Plant Reactome R-MPO-1119374; GO: abscisic acid biosynthetic process (GO:0009688)

Inferred computationally, by protein orthology, from the curated rice pathway; names of forms and residue numbers follow that pathway's proteins.

Parent pathway: ABA biosynthesis and mediated signaling; Abscisic acid homeostasis

Steps (the source gives no order):

Step 1. 9-cis-epoxycarotenoid dioxygenase
9'-cis-neoxanthin [plastid] + O2 [plastid] -> C25-allenic-apo-aldehyde [plastid] + xanthoxin [cytosol]
Enzyme or catalyst: Mp2g07800 [plastid], 9-cis-epoxycarotenoid dioxygenase activity (EC 1.13.11.51)
Where:
  C25-allenic-apo-aldehyde = (3S,5R,6R)-3,5-dihydroxy-6,7-didehydro-5,6-dihydro-12'-apo-beta-caroten-12'-al
  xanthoxin = 2-cis,4-trans-xanthoxin

Step 2. Abscisic-aldehyde oxidase
H2O + O2 + abscisic aldehyde -> ABA + H2O2
Location: cytosol
Enzyme or catalyst: Mp8g06370, aldehyde oxidase activity (EC 1.2.3.1)
Where:
  ABA = (+)-abscisate

Members (2): Mp2g07800, Mp8g06370